93221.13 (emmamglass/ProbioticsAndWomensHealth): Exchange and demand reactions
Organism: Pandoraea pulmonicola
43 reactions.

Boundary reactions, extracellular, both ways: BIOT; Nitrate; Cl-; Thiamin; L-Phenylalanine; PAN; Riboflavin; L-Methionine; L-Leucine; Ca2+; Nitrite; L-Tyrosine; Phosphate; Mn2+; L-Tryptophan; Na+; Co2+; L-Valine; Pyridoxol; Mg; Fe2+; K+; H2O; H+; L-Alanine; L-Arginine; L-Asparagine; L-Aspartate; L-Cysteine; L-Glutamine; L-Glutamate; Glycine; L-Histidine; L-Isoleucine; L-Lysine; L-Proline; L-Serine; L-Threonine; D-Glucose; Tetrathionate; Folate; methymenaquinol 7.

Boundary reactions, cytosol, leaves the system: Biomass.